Organism: Paenalicyclobacillus ferrooxydans. Proteins placed by automatic annotation (unreviewed entries).

Sub-pathway: (S)-lactate from pyruvate
Step 1 of 1: L-lactate dehydrogenase (EC 1.1.1.27). Genes: ldh (AN477_17620, A0A0P9CS54)
  (S)-lactate + NAD(+) = pyruvate + NADH + H(+) [RHEA:23444]

Pathway: pyruvate fermentation to lactate (fermentation) in Paenalicyclobacillus ferrooxydans.
